# Oxidative phosphorylation - Luteibacter rhizovicinus DSM 16549
KEGG pathway lrz00190
Organism: Luteibacter rhizovicinus DSM 16549 (Prokaryotes > Bacteria > other Gammaproteobacteria > Luteibacter)
Genes are placed on KEGG's reference pathway by orthology. The organism may not use every step.
Class: Metabolism > Energy metabolism

[Reactions]
* Succinate + Quinone => Fumarate + Hydroquinone. Quinone + Succinate <=> Hydroquinone + Fumarate (R02164, EC 1.3.5.1). Catalysed by succinate dehydrogenase flavoprotein subunit: BJI69_16720; succinate dehydrogenase iron-sulfur subunit: BJI69_16725; succinate dehydrogenase cytochrome b subunit: BJI69_16710; succinate dehydrogenase membrane anchor subunit: BJI69_16715.
* Ubiquinone + NADH + H+ => Ubiquinol + NAD+. Ubiquinone + NADH + H+ + 4 H+ <=> Ubiquinol + NAD+ + 4 H+ (R11945, EC 7.1.1.2). Catalysed by NADH-quinone oxidoreductase subunit A: BJI69_21400; NADH-quinone oxidoreductase subunit B: BJI69_21395; NADH-quinone oxidoreductase subunit C: BJI69_21390; NADH-quinone oxidoreductase subunit D: BJI69_21385; NADH-quinone oxidoreductase subunit E: BJI69_21380; NADH-quinone oxidoreductase subunit F: BJI69_21375; NADH-quinone oxidoreductase subunit G: BJI69_21370; NADH-quinone oxidoreductase subunit H: BJI69_21365; NADH-quinone oxidoreductase subunit I: BJI69_21360; NADH-quinone oxidoreductase subunit J: BJI69_21355; NADH-quinone oxidoreductase subunit K: BJI69_21350; NADH-quinone oxidoreductase subunit L: BJI69_21345; NADH-quinone oxidoreductase subunit M: BJI69_21340; NADH-quinone oxidoreductase subunit N: BJI69_21335.

[Other genes on the map]
* BJI69_17095: FAD-dependent oxidoreductase [K03885; EC 1.6.5.9]
* BJI69_13120: ubiquinol-cytochrome c reductase iron-sulfur subunit [K00411; EC 7.1.1.8]
* BJI69_13125: cytochrome b [K00412]
* BJI69_13130: cytochrome c1 [K00413]
* BJI69_09495: protoheme IX farnesyltransferase [K02257; EC 2.5.1.141]
* BJI69_06325: cytochrome o ubiquinol oxidase subunit IV [K02300]
* BJI69_09460: cytochrome c oxidase subunit 3 [K02276; EC 7.1.1.9]
* BJI69_09455: cytochrome c oxidase subunit I [K02274; EC 7.1.1.9]
* BJI69_15815: cytochrome C oxidase subunit I [K02274; EC 7.1.1.9]
* BJI69_09450: cytochrome c oxidase subunit II [K02275; EC 7.1.1.9]
* BJI69_15820: cytochrome C oxidase subunit II [K02275; EC 7.1.1.9]
* BJI69_09490: heme A synthase [K02259; EC 1.17.99.9]
* BJI69_06330: cytochrome o ubiquinol oxidase subunit III [K02299]
* BJI69_06335: cytochrome o ubiquinol oxidase subunit I [K02298; EC 7.1.1.3]
* BJI69_06340: ubiquinol oxidase subunit II [K02297; EC 7.1.1.3]
* BJI69_09740: cytochrome d terminal oxidase subunit 1 [K00425; EC 7.1.1.7]
* BJI69_19055: hypothetical protein [K00425; EC 7.1.1.7]
* BJI69_09745: cytochrome d ubiquinol oxidase subunit II [K00426; EC 7.1.1.7]
* BJI69_19060: cytochrome d ubiquinol oxidase subunit II [K00426; EC 7.1.1.7]
* BJI69_09750: cyd operon protein YbgT [K00424; EC 7.1.1.7]
* BJI69_03930: cytochrome C [K08738]
* BJI69_05835: F0F1 ATP synthase subunit alpha [K02111; EC 7.1.2.2, 7.2.2.1]
* BJI69_05825: F0F1 ATP synthase subunit beta [K02112; EC 7.1.2.2, 7.2.2.1]
* BJI69_05830: F0F1 ATP synthase subunit gamma [K02115]
* BJI69_05840: ATP synthase F1 subunit delta [K02113]
* BJI69_05820: F0F1 ATP synthase subunit epsilon [K02114]
* BJI69_05855: F0F1 ATP synthase subunit A [K02108]
* BJI69_05845: F0F1 ATP synthase subunit B [K02109]
* BJI69_05850: ATP F0F1 synthase subunit C [K02110]
* BJI69_09980: inorganic pyrophosphatase [K01507; EC 3.6.1.1]
* BJI69_00350: RNA degradosome polyphosphate kinase [K00937; EC 2.7.4.1]
* BJI69_01285: RNA degradosome polyphosphate kinase [K00937; EC 2.7.4.1]
* BJI69_11890: polyphosphate kinase 2 [K22468; EC 2.7.4.34]

[Modules complete in this genome]
* Cytochrome bd ubiquinol oxidase (M00153)
* NADH:quinone oxidoreductase, prokaryotes (M00144)
* Succinate dehydrogenase, prokaryotes (M00149)
* Cytochrome bc1 complex respiratory unit (M00151)
* Cytochrome c oxidase, prokaryotes (M00155)
* Cytochrome o ubiquinol oxidase (M00417)
* F-type ATPase, prokaryotes and chloroplasts (M00157)
